MapMan bin: Phytohormone action > auxin > biosynthesis > indole-3-pyruvic acid (IPyA) pathway
Species: Cucumis sativus L.
Database: MapMan bin assignment (PLAZA 5.0)
Identifier: 11.2.1.1
Parent bin: Phytohormone action > auxin > biosynthesis
Child terms with annotated genes: Phytohormone action > auxin > biosynthesis > indole-3-pyruvic acid (IPyA) pathway > tryptophan aminotransferase (2); Phytohormone action > auxin > biosynthesis > indole-3-pyruvic acid (IPyA) pathway > flavin-dependent monooxygenase (YUCCA) (10)

Phytohormone action > auxin > biosynthesis > indole-3-pyruvic acid (IPyA) pathway > tryptophan aminotransferase (2):
- CsaV3_1G001250
- CsaV3_1G008730

Phytohormone action > auxin > biosynthesis > indole-3-pyruvic acid (IPyA) pathway > flavin-dependent monooxygenase (YUCCA) (10):
CsaV3_3G017920, CsaV3_6G007230, CsaV3_6G035540, CsaV3_2G031080, CsaV3_7G028260, CsaV3_3G028570, CsaV3_3G011490, CsaV3_2G031710, CsaV3_2G018260, CsaV3_1G024190
